Organism: Pseudomonas caspiana. Proteins placed by automatic annotation (unreviewed entries).

Member: ethanolamine ammonia-lyase (EC 4.3.1.7). Genes: eutC (AUC60_12675, A0A1Y3P7I2), eutB (AUC60_12680, A0A1Y3P9P7)
  ethanolamine = acetaldehyde + NH4(+) [RHEA:15313]

Pathway: ethanolamine degradation (amine and polyamine degradation) in Pseudomonas caspiana.
